Organism: Ruegeria profundi. Proteins placed by automatic annotation (unreviewed entries).

Sub-pathway: menaquinol from 1,4-dihydroxy-2-naphthoate
Step 2 of 2: demethylmenaquinone methyltransferase (EC 2.1.1.163); 2-methoxy-6-polyprenyl-1,4-benzoquinol methylase (EC 2.1.1.201). Genes: ubiE (AVO44_15485, A0A0X3TPP9)
  a 2-demethylmenaquinol + S-adenosyl-L-methionine = a menaquinol + S-adenosyl-L-homocysteine + H(+) [RHEA:42640]
  a 2-methoxy-6-(all-trans-polyprenyl)benzene-1,4-diol + S-adenosyl-L-methionine = a 5-methoxy-2-methyl-3-(all-trans-polyprenyl)benzene-1,4-diol + S-adenosyl-L-homocysteine + H(+) [RHEA:28286]

Pathway: menaquinone biosynthesis (quinol/quinone metabolism) in Ruegeria profundi.
